Fatty acid beta-oxidation in Dokdonia pacifica

Class: Lipid metabolism. Proteins placed by automatic annotation (unreviewed entries).

Member: 3-hydroxyacyl-CoA dehydrogenase (EC 1.1.1.35). Genes: SAMN06265376_112105 (A0A239DWR0)
  a (3S)-3-hydroxyacyl-CoA + NAD(+) = a 3-oxoacyl-CoA + NADH + H(+) [RHEA:22432]
